Fatty acid biosynthesis in Didymodactylos carnosus

Class: Lipid metabolism. Proteins placed by automatic annotation (unreviewed entries).

Member: 3-hydroxyacyl-[acyl-carrier-protein] dehydratase (EC 4.2.1.59); 3-oxoacyl-[acyl-carrier-protein] reductase (EC 1.1.1.100); beta-ketoacyl-[acyl-carrier-protein] synthase I (EC 2.3.1.41); enoyl-[acyl-carrier-protein] reductase (NADPH, Re-specific) (EC 1.3.1.39); enoyl-[acyl-carrier-protein] reductase (EC 1.3.1.104); [acyl-carrier-protein] S-acetyltransferase (EC 2.3.1.38); oleoyl-[acyl-carrier-protein] hydrolase (EC 3.1.2.14). Genes: GPM918_LOCUS16661 (A0A814L1I0)
  a (3R)-hydroxyacyl-[ACP] = a (2E)-enoyl-[ACP] + H2O [RHEA:13097]
  (3R)-hydroxydecanoyl-[ACP] = (2E)-decenoyl-[ACP] + H2O [RHEA:41860]
  a (3R)-hydroxyacyl-[ACP] + NADP(+) = a 3-oxoacyl-[ACP] + NADPH + H(+) [RHEA:17397]
  a fatty acyl-[ACP] + malonyl-[ACP] + H(+) = a 3-oxoacyl-[ACP] + holo-[ACP] + CO2 [RHEA:22836]
  octanoyl-[ACP] + malonyl-[ACP] + H(+) = 3-oxodecanoyl-[ACP] + holo-[ACP] + CO2 [RHEA:41852]
  tetradecanoyl-[ACP] + malonyl-[ACP] + H(+) = 3-oxohexadecanoyl-[ACP] + holo-[ACP] + CO2 [RHEA:41900]
  decanoyl-[ACP] + malonyl-[ACP] + H(+) = 3-oxododecanoyl-[ACP] + holo-[ACP] + CO2 [RHEA:41868]
  dodecanoyl-[ACP] + malonyl-[ACP] + H(+) = 3-oxotetradecanoyl-[ACP] + holo-[ACP] + CO2 [RHEA:41884]
  hexanoyl-[ACP] + malonyl-[ACP] + H(+) = 3-oxooctanoyl-[ACP] + holo-[ACP] + CO2 [RHEA:41836]
  butanoyl-[ACP] + malonyl-[ACP] + H(+) = 3-oxohexanoyl-[ACP] + holo-[ACP] + CO2 [RHEA:41820]
  a 2,3-saturated acyl-[ACP] + NADP(+) = a (2E)-enoyl-[ACP] + NADPH + H(+) [RHEA:22564]
  (3R)-hydroxyhexadecanoyl-[ACP] = (2E)-hexadecenoyl-[ACP] + H2O [RHEA:41908]
  (3R)-hydroxytetradecanoyl-[ACP] = (2E)-tetradecenoyl-[ACP] + H2O [RHEA:41892]
  (3R)-hydroxyhexanoyl-[ACP] = (2E)-hexenoyl-[ACP] + H2O [RHEA:41828]
  3-oxodecanoyl-[ACP] + NADPH + H(+) = (3R)-hydroxydecanoyl-[ACP] + NADP(+) [RHEA:41856]
  (2E)-butenoyl-[ACP] + NADPH + H(+) = butanoyl-[ACP] + NADP(+) [RHEA:41812]
  3-oxooctanoyl-[ACP] + NADPH + H(+) = (3R)-hydroxyoctanoyl-[ACP] + NADP(+) [RHEA:41840]
  3-oxohexanoyl-[ACP] + NADPH + H(+) = (3R)-hydroxyhexanoyl-[ACP] + NADP(+) [RHEA:41824]
  hexadecanoyl-[ACP] + malonyl-[ACP] + H(+) = 3-oxooctadecanoyl-[ACP] + holo-[ACP] + CO2 [RHEA:41916]
  (3R)-hydroxydodecanoyl-[ACP] = (2E)-dodecenoyl-[ACP] + H2O [RHEA:41876]
  (3R)-hydroxybutanoyl-[ACP] = (2E)-butenoyl-[ACP] + H2O [RHEA:41808]
  3-oxobutanoyl-[ACP] + NADPH + H(+) = (3R)-hydroxybutanoyl-[ACP] + NADP(+) [RHEA:41804]
  (3R)-hydroxyoctanoyl-[ACP] = (2E)-octenoyl-[ACP] + H2O [RHEA:41844]
  3-oxohexadecanoyl-[ACP] + NADPH + H(+) = (3R)-hydroxyhexadecanoyl-[ACP] + NADP(+) [RHEA:41904]
  holo-[ACP] + acetyl-CoA = acetyl-[ACP] + CoA [RHEA:41788]
  3-oxooctadecanoyl-[ACP] + NADPH + H(+) = (3R)-hydroxyoctadecanoyl-[ACP] + NADP(+) [RHEA:41920]
  tetradecanoyl-[ACP] + H2O = tetradecanoate + holo-[ACP] + H(+) [RHEA:30123]
  (2E)-hexenoyl-[ACP] + NADPH + H(+) = hexanoyl-[ACP] + NADP(+) [RHEA:41832]
  (2E)-hexadecenoyl-[ACP] + NADPH + H(+) = hexadecanoyl-[ACP] + NADP(+) [RHEA:41912]
  acetyl-[ACP] + malonyl-[ACP] + H(+) = 3-oxobutanoyl-[ACP] + holo-[ACP] + CO2 [RHEA:41800]
  3-oxotetradecanoyl-[ACP] + NADPH + H(+) = (3R)-hydroxytetradecanoyl-[ACP] + NADP(+) [RHEA:41888]
  (2E)-decenoyl-[ACP] + NADPH + H(+) = decanoyl-[ACP] + NADP(+) [RHEA:41864]
  (2E)-dodecenoyl-[ACP] + NADPH + H(+) = dodecanoyl-[ACP] + NADP(+) [RHEA:41880]
  3-oxododecanoyl-[ACP] + NADPH + H(+) = (3R)-hydroxydodecanoyl-[ACP] + NADP(+) [RHEA:41872]
  (2E)-octadecenoyl-[ACP] + NADPH + H(+) = octadecanoyl-[ACP] + NADP(+) [RHEA:41928]
  (2E)-octenoyl-[ACP] + NADPH + H(+) = octanoyl-[ACP] + NADP(+) [RHEA:41848]
  (3R)-hydroxyoctadecanoyl-[ACP] = (2E)-octadecenoyl-[ACP] + H2O [RHEA:41924]
  hexadecanoyl-[ACP] + H2O = hexadecanoate + holo-[ACP] + H(+) [RHEA:41932]
  (2E)-tetradecenoyl-[ACP] + NADPH + H(+) = tetradecanoyl-[ACP] + NADP(+) [RHEA:41896]
Member: 3-hydroxyacyl-[acyl-carrier-protein] dehydratase (EC 4.2.1.59); 3-oxoacyl-[acyl-carrier-protein] reductase (EC 1.1.1.100); beta-ketoacyl-[acyl-carrier-protein] synthase I (EC 2.3.1.41); enoyl-[acyl-carrier-protein] reductase (NADPH, Re-specific) (EC 1.3.1.39); enoyl-[acyl-carrier-protein] reductase (EC 1.3.1.104); oleoyl-[acyl-carrier-protein] hydrolase (EC 3.1.2.14); [acyl-carrier-protein] S-acetyltransferase (EC 2.3.1.38). Genes: GPM918_LOCUS3814 (A0A813T3C1)
  a (3R)-hydroxyacyl-[ACP] = a (2E)-enoyl-[ACP] + H2O [RHEA:13097]
  (3R)-hydroxydecanoyl-[ACP] = (2E)-decenoyl-[ACP] + H2O [RHEA:41860]
  a (3R)-hydroxyacyl-[ACP] + NADP(+) = a 3-oxoacyl-[ACP] + NADPH + H(+) [RHEA:17397]
  a fatty acyl-[ACP] + malonyl-[ACP] + H(+) = a 3-oxoacyl-[ACP] + holo-[ACP] + CO2 [RHEA:22836]
  decanoyl-[ACP] + malonyl-[ACP] + H(+) = 3-oxododecanoyl-[ACP] + holo-[ACP] + CO2 [RHEA:41868]
  hexanoyl-[ACP] + malonyl-[ACP] + H(+) = 3-oxooctanoyl-[ACP] + holo-[ACP] + CO2 [RHEA:41836]
  octanoyl-[ACP] + malonyl-[ACP] + H(+) = 3-oxodecanoyl-[ACP] + holo-[ACP] + CO2 [RHEA:41852]
  tetradecanoyl-[ACP] + malonyl-[ACP] + H(+) = 3-oxohexadecanoyl-[ACP] + holo-[ACP] + CO2 [RHEA:41900]
  dodecanoyl-[ACP] + malonyl-[ACP] + H(+) = 3-oxotetradecanoyl-[ACP] + holo-[ACP] + CO2 [RHEA:41884]
  butanoyl-[ACP] + malonyl-[ACP] + H(+) = 3-oxohexanoyl-[ACP] + holo-[ACP] + CO2 [RHEA:41820]
  a 2,3-saturated acyl-[ACP] + NADP(+) = a (2E)-enoyl-[ACP] + NADPH + H(+) [RHEA:22564]
  (3R)-hydroxyhexadecanoyl-[ACP] = (2E)-hexadecenoyl-[ACP] + H2O [RHEA:41908]
  (3R)-hydroxytetradecanoyl-[ACP] = (2E)-tetradecenoyl-[ACP] + H2O [RHEA:41892]
  3-oxohexanoyl-[ACP] + NADPH + H(+) = (3R)-hydroxyhexanoyl-[ACP] + NADP(+) [RHEA:41824]
  hexadecanoyl-[ACP] + malonyl-[ACP] + H(+) = 3-oxooctadecanoyl-[ACP] + holo-[ACP] + CO2 [RHEA:41916]
  3-oxooctanoyl-[ACP] + NADPH + H(+) = (3R)-hydroxyoctanoyl-[ACP] + NADP(+) [RHEA:41840]
  (3R)-hydroxyoctanoyl-[ACP] = (2E)-octenoyl-[ACP] + H2O [RHEA:41844]
  (3R)-hydroxybutanoyl-[ACP] = (2E)-butenoyl-[ACP] + H2O [RHEA:41808]
  (3R)-hydroxydodecanoyl-[ACP] = (2E)-dodecenoyl-[ACP] + H2O [RHEA:41876]
  (3R)-hydroxyhexanoyl-[ACP] = (2E)-hexenoyl-[ACP] + H2O [RHEA:41828]
  3-oxodecanoyl-[ACP] + NADPH + H(+) = (3R)-hydroxydecanoyl-[ACP] + NADP(+) [RHEA:41856]
  3-oxobutanoyl-[ACP] + NADPH + H(+) = (3R)-hydroxybutanoyl-[ACP] + NADP(+) [RHEA:41804]
  3-oxohexadecanoyl-[ACP] + NADPH + H(+) = (3R)-hydroxyhexadecanoyl-[ACP] + NADP(+) [RHEA:41904]
  (2E)-butenoyl-[ACP] + NADPH + H(+) = butanoyl-[ACP] + NADP(+) [RHEA:41812]
  hexadecanoyl-[ACP] + H2O = hexadecanoate + holo-[ACP] + H(+) [RHEA:41932]
  holo-[ACP] + acetyl-CoA = acetyl-[ACP] + CoA [RHEA:41788]
  3-oxooctadecanoyl-[ACP] + NADPH + H(+) = (3R)-hydroxyoctadecanoyl-[ACP] + NADP(+) [RHEA:41920]
  tetradecanoyl-[ACP] + H2O = tetradecanoate + holo-[ACP] + H(+) [RHEA:30123]
  (2E)-octenoyl-[ACP] + NADPH + H(+) = octanoyl-[ACP] + NADP(+) [RHEA:41848]
  (3R)-hydroxyoctadecanoyl-[ACP] = (2E)-octadecenoyl-[ACP] + H2O [RHEA:41924]
  (2E)-octadecenoyl-[ACP] + NADPH + H(+) = octadecanoyl-[ACP] + NADP(+) [RHEA:41928]
  (2E)-hexenoyl-[ACP] + NADPH + H(+) = hexanoyl-[ACP] + NADP(+) [RHEA:41832]
  (2E)-hexadecenoyl-[ACP] + NADPH + H(+) = hexadecanoyl-[ACP] + NADP(+) [RHEA:41912]
  (2E)-tetradecenoyl-[ACP] + NADPH + H(+) = tetradecanoyl-[ACP] + NADP(+) [RHEA:41896]
  acetyl-[ACP] + malonyl-[ACP] + H(+) = 3-oxobutanoyl-[ACP] + holo-[ACP] + CO2 [RHEA:41800]
  3-oxotetradecanoyl-[ACP] + NADPH + H(+) = (3R)-hydroxytetradecanoyl-[ACP] + NADP(+) [RHEA:41888]
  3-oxododecanoyl-[ACP] + NADPH + H(+) = (3R)-hydroxydodecanoyl-[ACP] + NADP(+) [RHEA:41872]
  (2E)-decenoyl-[ACP] + NADPH + H(+) = decanoyl-[ACP] + NADP(+) [RHEA:41864]
  (2E)-dodecenoyl-[ACP] + NADPH + H(+) = dodecanoyl-[ACP] + NADP(+) [RHEA:41880]
Member: phosphoinositide phospholipase C (EC 3.1.4.11). Genes: GPM918_LOCUS3848 (A0A813T0Y6)
  a 1,2-diacyl-sn-glycero-3-phospho-(1D-myo-inositol-4,5-bisphosphate) + H2O = 1D-myo-inositol 1,4,5-trisphosphate + a 1,2-diacyl-sn-glycerol + H(+) [RHEA:33179]
Member: very-long-chain (3R)-3-hydroxyacyl-CoA dehydratase (EC 4.2.1.134). Genes: GPM918_LOCUS4709 (A0A813U6G0), GPM918_LOCUS16687 (A0A814L035)
  a very-long-chain (3R)-3-hydroxyacyl-CoA = a very-long-chain (2E)-enoyl-CoA + H2O [RHEA:45812]
Other members. Genes: GPM918_LOCUS9219 (A0A814AFH6), GPM918_LOCUS10461 (A0A814C7S2), GPM918_LOCUS14324 (A0A814HKQ1), GPM918_LOCUS20176 (A0A814R926), GPM918_LOCUS21003 (A0A814SHJ5), GPM918_LOCUS21147 (A0A814SP01), GPM918_LOCUS24757 (A0A814Y046), GPM918_LOCUS25763 (A0A814ZGE6), GPM918_LOCUS26960 (A0A815BJU8), GPM918_LOCUS45077 (A0A816E671)
